Carbohydrate-active enzymes of one genome, by CAZy family (locus or protein name [GenBank protein]).
Glycoside Hydrolases (GH) in 9 proteins; GlycosylTransferases (GT) in 22 proteins; Carbohydrate Esterases (CE) in 1 proteins; Carbohydrate-Binding Modules (CBM) in 3 proteins

GH3
  A6L64_07345 [ANX59427.1]
GH23
  A6L64_00860 [ANX58337.1]
  A6L64_03595 [ANX58794.1]
GH23+CBM50+CBM50
  A6L64_11200 [ANX60081.1]
GH65
  A6L64_02900 [ANX58676.1]
GH102
  A6L64_04910 [ANX59007.1]
GH103
  A6L64_11120 [ANX60065.1]
GH108
  A6L64_10050 [ANX59886.1]
GHnc
  A6L64_06255 [ANX59242.1]
GT2
  A6L64_02120 [ANX58535.1]
  A6L64_03485 [ANX58774.1]
  A6L64_10855 [ANX60022.1]
GT4
  A6L64_06970 (fragment) [ANX59363.1]
  A6L64_04090 [ANX58878.1]
  A6L64_08970 (fragment) [ANX60221.1]
  A6L64_02125 [ANX58536.1]
GT4+GT97
  A6L64_05145 [ANX59045.1]
GT9
  A6L64_01195 [ANX58392.1]
  A6L64_04745 [ANX58983.1]
GT19
  A6L64_05865 [ANX59175.1]
GT25
  A6L64_03480 [ANX58773.1]
  A6L64_03470 [ANX58771.1]
GT28
  A6L64_02715 [ANX58644.1]
GT30
  A6L64_04840 [ANX58998.1]
GT51
  A6L64_07045 [ANX59376.1]
  A6L64_03065 [ANX58704.1]
GT52
  A6L64_09505 [ANX59795.1]
GT104
  A6L64_09590 [ANX59808.1]
GT107+GT107
  A6L64_05220 (fragment) [ANX60164.1]
GT119
  A6L64_02720 [ANX60127.1]
CE11
  A6L64_04860 [ANX59001.1]
CBM50
  A6L64_05380 [ANX59089.1]
CBM50+CBM50
  A6L64_00975 [ANX58355.1]

This is Neisseria meningitidis M25070.